A KEGG organism pathway
Organism: Lepisosteus oculatus (spotted gar) (Eukaryotes > Animals > Fishes > other Actinopterygii)
Derived from the reference map by orthology, which does not show that the pathway is active here.

[Genes]
  polr1a (102684059): DNA-directed RNA polymerase I subunit RPA1 [K02999; EC 2.7.7.6]
  polr1b (102698104): DNA-directed RNA polymerase I subunit RPA2 [K03002; EC 2.7.7.6]
  polr1f (102695158): DNA-directed RNA polymerase I subunit RPA43 [K03004]
  polr1e (102695067): DNA-directed RNA polymerase I subunit RPA49 [K03005]
  polr2a (102682961): DNA-directed RNA polymerase II subunit RPB1 isoform X2 [K03006; EC 2.7.7.6]
  polr2j (102689556): DNA-directed RNA polymerase II subunit RPB11-a [K03008]
  polr2k (102687034): DNA-directed RNA polymerases I, II, and III subunit RPABC4 [K03009]
  polr2b (102689721): DNA-directed RNA polymerase II subunit RPB2 [K03010; EC 2.7.7.6]
  polr2c (102693052): DNA-directed RNA polymerase II subunit RPB3 [K03011]
  polr2d (102693518): DNA-directed RNA polymerase II subunit RPB4 [K03012]
  polr2eb (102682941): DNA-directed RNA polymerases I, II, and III subunit RPABC1 [K03013]
  polr2f (102682591): DNA-directed RNA polymerases I, II, and III subunit RPABC2 [K03014]
  polr2h (102692910): DNA-directed RNA polymerases I, II, and III subunit RPABC3 [K03016]
  polr2i (102687538): DNA-directed RNA polymerase II subunit RPB9 [K03017]
  polr3a (102696700): DNA-directed RNA polymerase III subunit RPC1 [K03018; EC 2.7.7.6]
  polr3k (102691556): DNA-directed RNA polymerase III subunit RPC10 isoform X2 [K03019]
  polr1d (102691211): DNA-directed RNA polymerases I and III subunit RPAC2-like [K03020]
  polr3b (102696058): DNA-directed RNA polymerase III subunit RPC2 [K03021; EC 2.7.7.6]
  polr3h (102697053): DNA-directed RNA polymerase III subunit RPC8 [K03022]
  polr3c (102698048): DNA-directed RNA polymerase III subunit RPC3 isoform X1 [K03023]
  polr3g (102688143): DNA-directed RNA polymerase III subunit RPC7 isoform X1 [K03024]
  polr3glb (102695428): DNA-directed RNA polymerase III subunit RPC7-like [K03024]
  polr3f (102684479): DNA-directed RNA polymerase III subunit RPC6 [K03025]
  102687012: DNA-directed RNA polymerase III subunit RPC4-like isoform X1 [K03026]
  polr3d (102689770): DNA-directed RNA polymerase III subunit RPC4 [K03026]
  polr1c (102683546): DNA-directed RNA polymerases I and III subunit RPAC1 isoform X2 [K03027]
  polr3e (102690088): DNA-directed RNA polymerase III subunit RPC5 [K14721]
  crcp (102685630): DNA-directed RNA polymerase III subunit RPC9 [K25304]
  polr1g (107076645): DNA-directed RNA polymerase I subunit RPA34 [K25436]

This pathway is RNA polymerase - Lepisosteus oculatus (spotted gar).
KEGG pathway loc03020
Class: Genetic Information Processing > Transcription
